Chorismate biosynthesis in Hydrogenophaga aromaticivorans

Class: Metabolic intermediate biosynthesis. Proteins placed by automatic annotation (unreviewed entries).

Sub-pathway: chorismate from D-erythrose 4-phosphate and phosphoenolpyruvate
Step 1 of 7: 3-deoxy-7-phosphoheptulonate synthase (EC 2.5.1.54). Genes: F3K02_00420 (A0A7Y8GRU6), F3K02_15910 (A0A7Y8KY66)
  D-erythrose 4-phosphate + phosphoenolpyruvate + H2O = 7-phospho-2-dehydro-3-deoxy-D-arabino-heptonate + phosphate [RHEA:14717]
Step 2 of 7: 3-dehydroquinate synthase (EC 4.2.3.4). Genes: aroB (F3K02_02435, A0A7Y8KW35)
  7-phospho-2-dehydro-3-deoxy-D-arabino-heptonate = 3-dehydroquinate + phosphate [RHEA:21968]
Step 3 of 7: 3-dehydroquinate dehydratase (EC 4.2.1.10). Genes: aroQ (F3K02_24745, A0A7Y8H0U4)
  3-dehydroquinate = 3-dehydroshikimate + H2O [RHEA:21096]
Step 4 of 7: shikimate dehydrogenase (NADP(+)) (EC 1.1.1.25). Genes: aroE (F3K02_24530, A0A7Y8H0R9), F3K02_24675 (A0A7Y8H0U2), aroE (F3K02_25485, A0A7Y8KZ91)
  shikimate + NADP(+) = 3-dehydroshikimate + NADPH + H(+) [RHEA:17737]
Step 5 of 7: shikimate kinase (EC 2.7.1.71). Genes: aroK (F3K02_23530, A0A7Y8H0F3), aroK (F3K02_02440, A0A7Y8KWK9)
  shikimate + ATP = 3-phosphoshikimate + ADP + H(+) [RHEA:13121]
Step 6 of 7: 3-phosphoshikimate 1-carboxyvinyltransferase (EC 2.5.1.19). Genes: cmk (F3K02_25085, A0A7Y8H0Y9)
  3-phosphoshikimate + phosphoenolpyruvate = 5-O-(1-carboxyvinyl)-3-phosphoshikimate + phosphate [RHEA:21256]
Step 7 of 7: chorismate synthase (EC 4.2.3.5). Genes: aroC (F3K02_24870, A0A7Y8L0R3)
  5-O-(1-carboxyvinyl)-3-phosphoshikimate = chorismate + phosphate [RHEA:21020]
